Organism: Amborella trichopoda
Source: MapMan bin assignment (PLAZA 5.0)

Genes assigned to this bin (9):
ATR0564G332, ATR0559G221, ATR0618G012, ATR0724G041, ATR0594G126, ATR0895G001, ATR0602G176, ATR0807G226, ATR0068G096

MapMan bin: RNA biosynthesis > transcriptional regulation > Homeobox  transcription factor superfamily > transcription factor (WOX)
Identifier: 15.5.3.6
Parent bin: RNA biosynthesis > transcriptional regulation > Homeobox  transcription factor superfamily
